Pyrimidine metabolism in Sodalis glossinidius str. 'morsitans'
Subsystem of KBase model GCF_000010085.1, a genome-scale metabolic model of Sodalis glossinidius str. 'morsitans'. It holds 52 reactions and 32 genes.
The model file names no subsystems; reactions are grouped by the subsystem or pathway that their identifiers have in BiGG, VMH, KEGG or MetaCyc, so a group may be only a fragment of its pathway.

1. ATP:CMP phosphotransferase, EC 2.7.4.14, 2.7.4.25
   ATP + CMP + H+ ⇌ ADP + CDP  (cytosol)
   Genes: SGP1_RS08480
   KEGG R00512

2. 2'-Deoxycytidine diphosphate:oxidized-thioredoxin 2'-oxidoreductase, EC 1.17.4.1
   CDP + trdrd → H2O + dCDP + trdox  (cytosol)
   Genes: SGP1_RS14400 or SGP1_RS14395
   KEGG R02024

3. ATP:dCDP phosphotransferase, EC 2.7.4.6
   ATP + dCDP ⇌ ADP + dCTP  (cytosol)
   Genes: SGP1_RS16065
   KEGG R02326

4. dCTP:cytidine 5'-phosphotransferase, EC 2.7.1.48
   dCTP + Cytidine ⇌ CMP + H+ + dCDP  (cytosol)
   Genes: SGP1_RS08375
   KEGG R02371

5. ATP:dCMP phosphotransferase, EC 2.7.4.14, 2.7.4.25
   ATP + H+ + dCMP ⇌ ADP + dCDP  (cytosol)
   Genes: SGP1_RS08480
   KEGG R01665

6. dCTP:uridine 5'-phosphotransferase, EC 2.7.1.48
   Uridine + dCTP ⇌ H+ + UMP + dCDP  (cytosol)
   Genes: SGP1_RS08375
   KEGG R02327

7. dATP:uridine 5'-phosphotransferase, EC 2.7.1.48
   dATP + Uridine ⇌ H+ + UMP + dADP  (cytosol)
   Genes: SGP1_RS08375
   KEGG R01549

8. dTTP:uridine 5'-phosphotransferase, EC 2.7.1.48
   Uridine + TTP ⇌ H+ + UMP + dTDP  (cytosol)
   Genes: SGP1_RS08375
   KEGG R02097

9. UTP:uridine 5'-phosphotransferase, EC 2.7.1.48
   UTP + Uridine ⇌ UDP + H+ + UMP  (cytosol)
   Genes: SGP1_RS08375
   KEGG R00967

10. dGTP:uridine 5'-phosphotransferase, EC 2.7.1.48
   dGTP + Uridine ⇌ H+ + UMP + dGDP  (cytosol)
   Genes: SGP1_RS08375
   KEGG R01880

11. GTP:uridine 5'-phosphotransferase, EC 2.7.1.48
   GTP + Uridine ⇌ GDP + H+ + UMP  (cytosol)
   Genes: SGP1_RS08375
   KEGG R00968

12. ATP:uridine 5'-phosphotransferase, EC 2.7.1.48
   ATP + Uridine ⇌ ADP + H+ + UMP  (cytosol)
   Genes: SGP1_RS08375
   KEGG R00964

13. dUTP:uridine 5'-phosphotransferase, EC 2.7.1.48
   Uridine + dUTP ⇌ H+ + UMP + dUDP  (cytosol)
   Genes: SGP1_RS08375
   KEGG R02332

14. ITP:uridine 5'-phosphotransferase, EC 2.7.1.48
   ITP + Uridine ⇌ H+ + IDP + UMP  (cytosol)
   Genes: SGP1_RS08375
   KEGG R00970

15. ITP:cytidine 5'-phosphotransferase, EC 2.7.1.48
   ITP + Cytidine ⇌ CMP + H+ + IDP  (cytosol)
   Genes: SGP1_RS08480
   KEGG R00962

16. ATP:UMP phosphotransferase, EC 2.7.4.14, 2.7.4.22, 2.7.4.4
   ATP + H+ + UMP → ADP + UDP  (cytosol)
   KEGG R00158

17. dUTP:cytidine 5'-phosphotransferase, EC 2.7.1.48
   dUTP + Cytidine ⇌ CMP + H+ + dUDP  (cytosol)
   Genes: SGP1_RS08375
   KEGG R02372

18. ATP:dUDP phosphotransferase, EC 2.7.4.6
   ATP + dUDP ⇌ ADP + dUTP  (cytosol)
   Genes: SGP1_RS16065
   KEGG R02331

19. dUTP nucleotidohydrolase, EC 3.6.1.19, 3.6.1.23
   H2O + dUTP → PPi + 2 H+ + dUMP  (cytosol)
   Genes: SGP1_RS20325
   KEGG R02100

20. 2'-Deoxyuridine 5'-monophosphate phosphohydrolase, EC 3.1.3.5
   H2O + dUMP → Phosphate + Deoxyuridine  (cytosol)
   Genes: SGP1_RS04665
   KEGG R02102

21. 5,10-Methylenetetrahydrofolate:dUMP C-methyltransferase, EC 2.1.1.45
   5-10-Methylenetetrahydrofolate + dUMP → dTMP + Dihydrofolate  (cytosol)
   Genes: SGP1_RS18155
   KEGG R02101

22. ATP:dTMP phosphotransferase, EC 2.7.4.12, 2.7.4.13, 2.7.4.9
   ATP + H+ + dTMP ⇌ ADP + dTDP  (cytosol)
   Genes: SGP1_RS09180
   KEGG R02094

23. dTTP:cytidine 5'-phosphotransferase, EC 2.7.1.48
   TTP + Cytidine ⇌ CMP + H+ + dTDP  (cytosol)
   Genes: SGP1_RS08375
   KEGG R02096

24. ATP:dTDP phosphotransferase, EC 2.7.4.6
   ATP + dTDP ⇌ ADP + TTP  (cytosol)
   Genes: SGP1_RS16065
   KEGG R02093

25. dGTP:cytidine 5'-phosphotransferase, EC 2.7.1.48
   dGTP + Cytidine ⇌ CMP + H+ + dGDP  (cytosol)
   Genes: SGP1_RS08375
   KEGG R02091

26. dATP:cytidine 5'-phosphotransferase, EC 2.7.1.48
   dATP + Cytidine ⇌ CMP + H+ + dADP  (cytosol)
   Genes: SGP1_RS08375
   KEGG R01548

27. dCTP aminohydrolase, EC 3.5.4.13
   H2O + H+ + dCTP → NH3 + dUTP  (cytosol)
   Genes: SGP1_RS08380
   KEGG R02325

28. NADPH:oxidized-thioredoxin oxidoreductase, EC 1.6.4.5, 1.8.1.9
   NADPH + H+ + trdox ⇌ NADP + trdrd  (cytosol)
   Genes: SGP1_RS09505
   KEGG R02016

29. 2'-Deoxyuridine 5'-triphosphate:oxydized-thioredoxin 2'-oxidoreductase, EC 1.17.4.2
   CTP + trdrd → H2O + dCTP + trdox  (cytosol)
   Genes: SGP1_RS24985
   KEGG R02022

30. 2'-Deoxyuridine 5'-triphosphate:oxydized-thioredoxin 2'-oxidoreductase, EC 1.17.4.2
   UTP + trdrd → H2O + dUTP + trdox  (cytosol)
   Genes: SGP1_RS24985
   KEGG R02023

31. 2'-Deoxyuridine 5'-diphosphate:oxidized-thioredoxin 2'-oxidoreductase, EC 1.17.4.1
   UDP + trdrd → H2O + dUDP + trdox  (cytosol)
   Genes: SGP1_RS14400 or SGP1_RS14395
   KEGG R02018

32. ATP:CDP phosphotransferase, EC 2.7.4.6
   ATP + CDP ⇌ ADP + CTP  (cytosol)
   Genes: SGP1_RS16065
   KEGG R00570

33. UTP:ammonia ligase(ADP-forming), EC 6.3.4.2
   ATP + NH3 + UTP ⇌ ADP + Phosphate + CTP + 2 H+  (cytosol)
   Genes: SGP1_RS04575
   KEGG R00571

34. CTP aminohydrolase, EC 3.5.4.13
   H2O + CTP + H+ → NH3 + UTP  (cytosol)
   Genes: SGP1_RS08380
   KEGG R00568

35. UTP:L-glutamine amido-ligase (ADP-forming), EC 6.3.4.2
   H2O + ATP + L-Glutamine + UTP → ADP + Phosphate + L-Glutamate + CTP + 2 H+  (cytosol)
   Genes: SGP1_RS04575
   KEGG R00573

36. UTP:cytidine 5'-phosphotransferase, EC 2.7.1.48
   UTP + Cytidine ⇌ UDP + CMP + H+  (cytosol)
   Genes: SGP1_RS08375
   KEGG R00516

37. ATP:UDP phosphotransferase, EC 2.7.4.6
   ATP + UDP ⇌ ADP + UTP  (cytosol)
   Genes: SGP1_RS16065
   KEGG R00156

38. Cytosine aminohydrolase, EC 3.5.4.1
   H2O + H+ + Cytosine → NH3 + Uracil  (cytosol)
   Genes: SGP1_RS21015
   KEGG R00974

39. uracil hydro-lyase (adding D-ribose 5-phosphate;pseudouridine-5'-phosphate-forming), EC 3.2.-.-, 4.2.1.70
   Uracil + ribose-5-phosphate → H2O + Pseudouridine 5'-phosphate  (cytosol)
   Genes: (SGP1_RS14685 and SGP1_RS03560) or (SGP1_RS05010 and SGP1_RS09120 and SGP1_RS14245 and SGP1_RS03900 and SGP1_RS12350)
   KEGG R01055

40. UMP:diphosphate phospho-alpha-D-ribosyltransferase, EC 2.4.2.9
   Uracil + PRPP → PPi + H+ + UMP  (cytosol)
   Genes: SGP1_RS15690
   KEGG R00966

41. Uridine:phosphate alpha-D-ribosyltransferase, EC 2.4.2.2, 2.4.2.3
   Phosphate + Uridine ⇌ Uracil + Ribose 1-phosphate  (cytosol)
   Genes: SGP1_RS00935
   KEGG R01876

42. Orotidine-5'-phosphate:diphosphate phospho-alpha-D-ribosyl-transferase, EC 2.4.2.10
   PRPP + Orotate → PPi + H+ + Orotidylic acid  (cytosol)
   Genes: SGP1_RS20335
   KEGG R01870

43. orotidine-5'-phosphate carboxy-lyase (UMP-forming), EC 4.1.1.23
   H+ + Orotidylic acid → CO2 + UMP  (cytosol)
   Genes: SGP1_RS12405
   KEGG R00965

44. (S)-Dihydroorotate amidohydrolase, EC 3.5.2.3
   H2O + S-Dihydroorotate ⇌ H+ + N-Carbamoyl-L-aspartate  (cytosol)
   Genes: SGP1_RS09105
   KEGG R01993

45. GTP:cytidine 5'-phosphotransferase, EC 2.7.1.-, 2.7.1.48
   GTP + Cytidine ⇌ GDP + CMP + H+  (cytosol)
   Genes: SGP1_RS08375
   KEGG R00517

46. thymidine:phosphate deoxy-alpha-D-ribosyltransferase, EC 2.4.2.2, 2.4.2.4
   Phosphate + Thymidine ⇌ Thymine + deoxyribose-1-phosphate  (cytosol)
   Genes: SGP1_RS03670
   KEGG R01570

47. 5-Methylcytosine aminohydrolase, EC 3.5.4.1
   H2O + H+ + 5-Methylcytosine → NH3 + Thymine  (cytosol)
   Genes: SGP1_RS21015
   KEGG R01411

48. hydrogen-carbonate:L-glutamine amido-ligase (ADP-forming, carbamate-phosphorylating), EC 6.3.5.5
   H2O + 2 ATP + L-Glutamine + H2CO3 → 2 ADP + Phosphate + L-Glutamate + 2 H+ + Carbamoylphosphate  (cytosol)
   Genes: SGP1_RS03855 and SGP1_RS03850
   KEGG R00575

49. Carbamoyl-phosphate:L-aspartate carbamoyltransferase, EC 2.1.3.2
   L-Aspartate + Carbamoylphosphate → Phosphate + H+ + N-Carbamoyl-L-aspartate  (cytosol)
   Genes: SGP1_RS19480 or SGP1_RS19485
   KEGG R01397

50. ATP:cytidine 5'-phosphotransferase, EC 2.7.1.-, 2.7.1.213, 2.7.1.48
   ATP + Cytidine ⇌ ADP + CMP + H+  (cytosol)
   Genes: SGP1_RS08375
   KEGG R00513

51. Deoxycytidine aminohydrolase, EC 3.5.4.14, 3.5.4.5
   H2O + H+ + Deoxycytidine → NH3 + Deoxyuridine  (cytosol)
   Genes: SGP1_RS08330
   KEGG R02485

52. Cytidine aminohydrolase, EC 3.5.4.5
   H2O + H+ + Cytidine → NH3 + Uridine  (cytosol)
   Genes: SGP1_RS08330
   KEGG R01878